Pathway: Nicotinate and nicotinamide metabolism - Mycoplasma iguanae
KEGG pathway migu00760
Organism: Mycoplasma iguanae (Prokaryotes > Bacteria > Mycoplasmatota > Mycoplasma)
The steps and any description are KEGG's general ones. This genome's genes are matched to them by orthology.
Only part of this genome's gene assignments is listed here.
Class: Metabolism > Metabolism of cofactors and vitamins

Reactions
Deamino-NAD+ => NAD+. ATP + Deamino-NAD+ + Ammonia <=> AMP + Diphosphate + NAD+ (R00189, EC 6.3.1.5). Catalysed by NAD+ synthase: nadE (NV226_01770).
Nicotinate D-ribonucleoside <=> Nicotinate. Nicotinate D-ribonucleoside + Orthophosphate <=> Nicotinate + alpha-D-Ribose 1-phosphate + H+ (R02295, EC 2.4.2.1). Catalysed by purine-nucleoside phosphorylase: deoD (NV226_00840).
Nicotinamide-beta-riboside <=> Nicotinamide. Nicotinamide-beta-riboside + Orthophosphate <=> Nicotinamide + alpha-D-Ribose 1-phosphate (R02294, EC 2.4.2.1). Catalysed by purine-nucleoside phosphorylase: deoD.
